L-glutamine degradation I

Organism: Shewanella oneidensis MR-1
Source: SONE211586Cyc 22.5 (computationally predicted pathway/genome database)

Identifier: GLUTAMINDEG-PWY
Pathway class: L-glutamine Degradation
Evidence: computational

Reaction steps:
1. L-glutamine + H2O => L-glutamate + ammonium (EC 3.5.1.38, 3.5.1.2; GLUTAMIN-RXN)
   enzyme: carbamoyl-phosphate synthase large subunit CarB, encoded by carB (SO_1142)
   enzyme: ferredoxin-dependent glutamate synthase GlsF, encoded by glsF (SO_0750); located in cytosol
   enzyme: GMP synthase (glutamine-hydrolysing) GuaA, encoded by guaA (SO_3292); located in cytosol
   enzyme: imidazole glycerol phosphate synthase glutamine amidotransferase subunit HisH, encoded by hisH (SO_2070); located in cytosol
   enzyme: asparagine synthase glutamine-hydrolyzing WbpQ, encoded by wbpQ (SO_3175); located in inner membrane
   enzyme: pyridoxal phosphate synthase PdxJ, encoded by pdxJ (SO_1351); located in cytosol
   enzyme: asparagine synthase glutamine-hydrolyzing AsnB, encoded by asnB (SO_2767); located in cytosol
   enzyme: glutaminase A GlsA, encoded by glsA (SO_3365); located in cytosol
   enzyme: NADPH-dependent glutamate synthase small subunit GltD, encoded by gltD (SO_1324); located in cytosol
   enzyme: glutamine amidotransferase class II, encoded by SO_2535; located in cytosol
   enzyme: CTP synthase PyrG, encoded by pyrG (SO_3441); located in cytosol
   enzyme: NADPH-dependent glutamate synthase large subunit GltB, encoded by gltB (SO_1325); located in cytosol
   enzyme: carbamoyl-phosphate synthase small subunit CarA, encoded by carA (SO_1141); located in cytosol

Genes (13): carB, glsF, guaA, hisH, wbpQ, pdxJ, asnB, glsA, gltD, SO_2535, pyrG, gltB, carA
